# Novobiocin biosynthesis - Vibrio fluvialis
KEGG pathway vfl00401
Organism: Vibrio fluvialis (Prokaryotes > Bacteria > other Gammaproteobacteria > Vibrio)
Genes are placed on KEGG's reference pathway by orthology. The organism may not use every step.
Only part of this genome's gene assignments is listed here.
Class: Metabolism > Biosynthesis of other secondary metabolites

Reactions
- L-Tyrosine <=> 3-(4-Hydroxyphenyl)pyruvate. L-Tyrosine + 2-Oxoglutarate <=> 3-(4-Hydroxyphenyl)pyruvate + L-Glutamate (R00734, EC 2.6.1.1, 2.6.1.57, 2.6.1.9). Catalysed by aspartate aminotransferase: AL536_04260; histidinol-phosphate aminotransferase: AL536_07050, AL536_12000; aromatic-amino-acid transaminase: AL536_10360, AL536_12850.
- Prephenate => 3-(4-Hydroxyphenyl)pyruvate. Prephenate + NAD+ <=> 3-(4-Hydroxyphenyl)pyruvate + CO2 + NADH + H+ (R01728, EC 1.3.1.12). Catalysed by chorismate mutase / prephenate dehydrogenase: tyrA (AL536_08755).
